Organism: Zea mays
Source: MapMan bin assignment (MapMan store resource 537)

Genes assigned to this bin (12):
- LOC100192766 (uncharacterized LOC100192766)
- LOC100282807 (uncharacterized LOC100282807)
- LOC100283828 (SC3 protein)
- LOC100284090 (SC3 protein)
- LOC100284626 (uncharacterized LOC100284626)
- LOC100285595 (uncharacterized LOC100285595)
- LOC100285854 (SC3 protein)
- LOC100303986 (SC3 protein)
- LOC103626076 (secretory carrier-associated membrane protein 4)
- LOC103629565 (uncharacterized LOC103629565)
- LOC103635827 (secretory carrier-associated membrane protein 3-like)
- LOC103653055 (secretory carrier-associated membrane protein 6)

MapMan bin: Vesicle trafficking > exocytic trafficking > exocytosis regulation > regulatory protein (SCAMP)
Identifier: 22.4.2.2
Parent bin: Vesicle trafficking > exocytic trafficking > exocytosis regulation
